L-phenylalanine degradation in Acinetobacter beijerinckii CIP 110307

Class: Amino-acid degradation. Proteins placed by automatic annotation (unreviewed entries).

Other members. Genes: F933_02672 (N9FHX5)
